Riboflavin biosynthesis in Sutterella wadsworthensis HGA0223

Class: Cofactor biosynthesis. Proteins placed by automatic annotation (unreviewed entries).

Sub-pathway: 2-hydroxy-3-oxobutyl phosphate from D-ribulose 5-phosphate
Step 1 of 1: 3,4-dihydroxy-2-butanone-4-phosphate synthase (EC 4.1.99.12); GTP cyclohydrolase II (EC 3.5.4.25). Genes: ribBA (HMPREF1476_01211, S3CF85)
  D-ribulose 5-phosphate = (2S)-2-hydroxy-3-oxobutyl phosphate + formate + H(+) [RHEA:18457]
  GTP + 4 H2O = 2,5-diamino-6-hydroxy-4-(5-phosphoribosylamino)-pyrimidine + formate + 2 phosphate + 3 H(+) [RHEA:23704]

Sub-pathway: riboflavin from 2-hydroxy-3-oxobutyl phosphate and 5-amino-6-(D-ribitylamino)uracil
Step 1 of 2: 6,7-dimethyl-8-ribityllumazine synthase (EC 2.5.1.78). Genes: ribH (HMPREF1476_00042, S3C7D4)
  (2S)-2-hydroxy-3-oxobutyl phosphate + 5-amino-6-(D-ribitylamino)uracil = 6,7-dimethyl-8-(1-D-ribityl)lumazine + phosphate + 2 H2O + H(+) [RHEA:26152]

Not placed at a step:
Other members. Genes: HMPREF1476_00035 (S3BRU2)
